# External stimuli response > symbiont > symbiosis signalling pathway > receptor kinase (SymRK/DMI2)

Organism: Fragaria vesca
Source: MapMan bin assignment (PLAZA 5.0)

Genes assigned to this bin (1):
- FvH4_1g19010

Identifier: 26.10.1.3
Parent bin: External stimuli response > symbiont > symbiosis signalling pathway
